Target: A0A0G2K484
Organism: Rattus norvegicus (translated from human by orthology)
Evidence: text mining, prediction, high-throughput screens or automatic expansion of pathway diagrams; not curated as such by hand
Identifier: A0A0G2K484

Text-mined or predicted regulation:
Nfatc1 represses transcription of A0A0G2K484 [ExTRI, GEREDB; PMID 15247427]
Transcription factors without a cited paper, each regulates transcription of A0A0G2K484: A0A8I5ZMQ8, Hnf4a [PAZAR, DoRothEA confidence D]; A6IXY6 [ReMap, DoRothEA confidence D]